EMBL GEMs Myxococcus fulvus HW 1: Vitamins and Cofactor Biosynthesis
Organism: Myxococcus fulvus HW 1
7 reactions and 5 genes.
The model file names no subsystems; reactions are grouped by the subsystem or pathway that their identifiers have in BiGG, VMH, KEGG or MetaCyc, so a group may be only a fragment of its pathway.

reaction | equation | compartment | EC | gene rule | PMID
Acyl Carrier Protein Synthase | Coenzyme A + H2O -> 2 H+ + Pantetheine 4'-phosphate + Adenosine 3',5'-bisphosphate | cytosol | 3.6.1.- | WP_013937851.1 | -
Oxygen Independent coproporphyrinogen-III oxidase | 2 S-Adenosyl-L-methionine + Coproporphyrinogen III + 2 Nicotinamide adenine dinucleotide phosphate - reduced + 2 Ferredoxin (oxidized form 4:2) -> 2 CO2 + 2 5'-Deoxyadenosine + 2 H+ + 2 L-Methionine + 2 Nicotinamide adenine dinucleotide phosphate + Protoporphyrinogen IX + 2 Ferredoxin (reduced form 4:2) | cytosol | - | WP_043709142.1 | -
Protoporphyrinogen oxidase (anaerobic, FAD) | 3 Flavin adenine dinucleotide oxidized + Protoporphyrinogen IX -> 3 Flavin adenine dinucleotide reduced + Protoporphyrin | cytosol | - | WP_043709074.1 | -
Hydroxymethylpyrimidine kinase (CTP) | 4-Amino-5-hydroxymethyl-2-methylpyrimidine + CTP -> 4-Amino-2-methyl-5-phosphomethylpyrimidine + CDP + H+ | cytosol | - | WP_013938872.1 | -
Hydroxymethylpyrimidine kinase (UTP) | 4-Amino-5-hydroxymethyl-2-methylpyrimidine + UTP -> 4-Amino-2-methyl-5-phosphomethylpyrimidine + H+ + UDP | cytosol | - | WP_013938872.1 | -
Hydroxymethylpyrimidine kinase (GTP) | 4-Amino-5-hydroxymethyl-2-methylpyrimidine + GTP -> 4-Amino-2-methyl-5-phosphomethylpyrimidine + GDP + H+ | cytosol | - | WP_013938872.1 | -
Phosphopantothenate-cysteine ligase | D-4'-Phosphopantothenate + CTP + L-Cysteine -> N-((R)-4-Phosphopantothenoyl)-L-cysteine + CDP + H+ + Phosphate | cytosol | 6.3.2.5 | WP_013940989.1 | -